# Cell wall organisation > cell wall proteins > expansin activities > beta-like-class expansin

Organism: Vanilla planifolia
Source: MapMan bin assignment (PLAZA 5.0)

Genes assigned to this bin (2):
- HPP92_014866
- HPP92_017957

Identifier: 21.4.2.4
Parent bin: Cell wall organisation > cell wall proteins > expansin activities
